Organism: Solanum tuberosum
Source: MapMan bin assignment (Mercator4 v7, UniTato)

Genes assigned to this bin (1):
- Soltu.DM.03G009990

MapMan bin: Coenzyme metabolism > heme homeostasis > heme oxygenase activities > beta-barrel heme oxygenase *(HOZ)
Identifier: 7.14.2.2
Parent bin: Coenzyme metabolism > heme homeostasis > heme oxygenase activities
